One subsystem of 2763661.3 (emmamglass/ProbioticsAndWomensHealth), a genome-scale metabolic model of Bianquea renquensis: 3 reactions and 2 genes.
The model file names no subsystems; reactions are grouped by the subsystem or pathway that their identifiers have in BiGG, VMH, KEGG or MetaCyc, so a group may be only a fragment of its pathway.
The model names genes by KEGG entries, such as doe:DENOEST_2465. These are probably homologs, not this organism's own genes.

1. Propanoyl-Coa:Nadp+ 2-Oxidoreductase, Nucleus, EC 1.3.1.-, 1.3.1.84
   Propionyl-CoA + NADP <-> Acrylyl-CoA + NADPH + H+  (cytosol)
   Genes: doe:DENOEST_2465

2. Nadh-Dependent Fumarate Reductase, EC 1.3.1.6
   NAD + Succinate <-> NADH + H+ + Fumarate  (cytosol)
   Genes: aae:aq_835

3. rxn40099_c
   CoA + CO + 5-Methyltetrahydrofolate -> Acetyl-CoA + H+ + Tetrahydrofolate  (cytosol)

Subsystem: Carbon fixation pathways in prokaryotes